One subsystem of EMBL GEMs Algoriphagus marincola DSM 16067, a genome-scale metabolic model of Algoriphagus marincola DSM 16067: 24 reactions and 20 genes.
The model file names no subsystems; reactions are grouped by the subsystem or pathway that their identifiers have in BiGG, VMH, KEGG or MetaCyc, so a group may be only a fragment of its pathway.

1. Acetylornithine deacetylase, EC 3.5.1.16
   N2-Acetyl-L-ornithine + H2O => Acetate + Ornithine  (cytosol)
   Genes: WP_026945640.1 or WP_026947654.1

2. Ornithine carbamoyltransferase, EC 2.1.3.3
   Carbamoyl phosphate + Ornithine <=> L-Citrulline + H+ + Phosphate  (cytosol)
   Genes: WP_026945638.1

3. Argininosuccinate synthase, EC 6.3.4.5
   L-Aspartate + ATP + L-Citrulline => AMP + N(omega)-(L-Arginino)succinate + H+ + Diphosphate  (cytosol)
   Genes: WP_026945635.1

4. Argininosuccinate lyase, EC 4.3.2.1
   N(omega)-(L-Arginino)succinate <=> L-Arginine + Fumarate  (cytosol)
   Genes: WP_026945641.1

5. Arginine decarboxylase, EC 4.1.1.19
   L-Arginine + H+ => Agmatine + CO2  (cytosol)
   Genes: WP_026945843.1

6. Ornithine transaminase, EC 2.6.1.13
   2-Oxoglutarate + Ornithine => L-Glutamate + L-Glutamate 5-semialdehyde  (cytosol)
   Genes: WP_026945957.1

7. L-glutamate 5-semialdehyde dehydratase (spontaneous)
   L-Glutamate 5-semialdehyde => 1-Pyrroline-5-carboxylate + H+ + H2O  (cytosol)
   Genes: none (spontaneous)

8. 1-pyrroline-5-carboxylate dehydrogenase, EC 1.5.1.12
   1-Pyrroline-5-carboxylate + 2 H2O + NAD+ => L-Glutamate + H+ + NADH  (cytosol)
   Genes: WP_026944803.1 or WP_026945968.1

9. N-acetylglutamate synthase, EC 2.3.1.1
   Acetyl-CoA + L-Glutamate => N-Acetyl-L-glutamate + CoA + H+  (cytosol)
   Genes: WP_035483341.1

10. Acetylglutamate kinase, EC 2.7.2.8
   N-Acetyl-L-glutamate + ATP => N-Acetyl-L-glutamyl 5-phosphate + ADP  (cytosol)
   Genes: WP_026945639.1

11. N-acetyl-g-glutamyl-phosphate reductase, EC 1.2.1.38
   N-Acetyl-L-glutamate 5-semialdehyde + NADP+ + Phosphate <=> N-Acetyl-L-glutamyl 5-phosphate + H+ + NADPH  (cytosol)
   Genes: WP_035483313.1

12. Acetylornithine transaminase, EC 2.6.1.11
   N2-Acetyl-L-ornithine + 2-Oxoglutarate <=> N-Acetyl-L-glutamate 5-semialdehyde + L-Glutamate  (cytosol)
   Genes: WP_026945637.1 or WP_026945957.1

13. N-acetylornithine deacetylase
   N-Acetyl-L-glutamate 5-semialdehyde + H2O => Acetate + L-Glutamate 5-semialdehyde  (cytosol)
   Genes: WP_026945640.1 or WP_026947654.1

14. Glutamate 5-kinase, EC 2.7.2.11
   ATP + L-Glutamate => ADP + L-Glutamate 5-phosphate  (cytosol)
   Genes: WP_026944841.1

15. Glutamate-5-semialdehyde dehydrogenase, EC 1.2.1.41
   L-Glutamate 5-phosphate + H+ + NADPH => L-Glutamate 5-semialdehyde + NADP+ + Phosphate  (cytosol)
   Genes: WP_026944840.1

16. Glutamate 5 semialdehyde dehydrogenase, EC 1.2.1.41
   L-Glutamate 5-phosphate + H+ + NADH => L-Glutamate 5-semialdehyde + NAD+ + Phosphate  (cytosol)
   Genes: WP_026944840.1

17. Pyrroline-5-carboxylate reductase, EC 1.5.1.2
   1-Pyrroline-5-carboxylate + 2 H+ + NADPH => NADP+ + L-Proline  (cytosol)
   Genes: WP_026945987.1

18. Proline dehydrogenase, EC 1.5.99.8
   FAD + L-Proline => 1-Pyrroline-5-carboxylate + FADH2 + H+  (cytosol)
   Genes: WP_026945968.1

19. Pyrroline-5-carboxylate reductase(nadh), EC 1.5.99.8
   1-Pyrroline-5-carboxylate + 2 H+ + NADH => NAD+ + L-Proline  (cytosol)
   Genes: WP_026945987.1

20. Carbamoyl-phosphate synthase (glutamine-hydrolysing), EC 6.3.5.5
   2 ATP + L-Glutamine + H2O + Bicarbonate => 2 ADP + Carbamoyl phosphate + L-Glutamate + 2 H+ + Phosphate  (cytosol)
   Genes: WP_026945217.1 or WP_026947817.1 or (WP_026945217.1 and WP_026947817.1)

21. Putrescine Transaminase, EC 2.6.1.82
   2-Oxoglutarate + Putrescine => 4-Aminobutanal + L-Glutamate  (cytosol)
   Genes: WP_026945957.1

22. Aminobutyraldehyde dehydrogenase, EC 1.2.1.3
   4-Aminobutanal + H2O + NAD+ => 4-Aminobutanoate + 2 H+ + NADH  (cytosol)
   Genes: WP_026946432.1

23. 4-aminobutyrate transaminase, EC 2.6.1.19
   4-Aminobutanoate + 2-Oxoglutarate => L-Glutamate + Succinic semialdehyde  (cytosol)

24. Succinate-semialdehyde dehydrogenase (NADP), EC 1.2.1.79
   H2O + NADP+ + Succinic semialdehyde => 2 H+ + NADPH + Succinate  (cytosol)
   Genes: WP_026944884.1

Subsystem: Arginine and proline metabolism